Bacterial chemotaxis - Hoeflea sp. IMCC20628
KEGG pathway hoe02030
Organism: Hoeflea sp. IMCC20628 (Prokaryotes > Bacteria > Alphaproteobacteria > Hoeflea)
Genes are placed on KEGG's reference pathway by orthology. The organism may not use every step.
Class: Cellular Processes > Cell motility

Chemotaxis is the process by which cells sense chemical gradients in their environment and then move towards more favorable conditions. In chemotaxis, events at the receptors control autophosphorylation of the CheA histidine kinase, and the phosphohistidine is the substrate for the response regulator CheY, which catalyzes the transfer of the phosphoryl group to a conserved aspartate. The resulting CheY-P can interact with the switch mechanism in the motor. This interaction causes a change in behavior, such as in direction or speed of rotation of flagella.

Interactions and regulation (reference wiring, genes placed by orthology)
* Key: -> activation, -| inhibition, => induced expression, =| repressed expression, --- binding, -+- dissociation, ..> indirect effect, -/- lost interaction, ... state change.
* IMCC20628_03491 [cheA] -> IMCC20628_00476 [cheY]/IMCC20628_03487 [cheY]/IMCC20628_03492 [cheY]; IMCC20628_03488 [cheB] (phosphorylation)
* IMCC20628_03488 [cheB] -> IMCC20628_01701 [mcp] group (IMCC20628_01701 [mcp], IMCC20628_01724 [mcp], IMCC20628_02094 [mcp], IMCC20628_03408 [mcp], IMCC20628_03494 [mcp], IMCC20628_03768 [mcp]) (demethylation, inhibition)
* IMCC20628_01701 [mcp] group -> the complex of IMCC20628_02973 [cheW] + IMCC20628_03491 [cheA]
* IMCC20628_00476 [cheY]/IMCC20628_03487 [cheY]/IMCC20628_03492 [cheY] ..> the complex of IMCC20628_03478 [fliN] + IMCC20628_03477 [fliM] + IMCC20628_03479 [fliG]
* the complex of IMCC20628_03478 [fliN] + IMCC20628_03477 [fliM] + IMCC20628_03479 [fliG] ..> the complex of IMCC20628_03476 [motA] + IMCC20628_03456 [motB]
* IMCC20628_03486 [cheD] -> IMCC20628_01701 [mcp] group
* IMCC20628_03489 [cheR] -> IMCC20628_01701 [mcp] group (methylation, inhibition)
* IMCC20628_03478 [fliN] -| IMCC20628_00476 [cheY]/IMCC20628_03487 [cheY]/IMCC20628_03492 [cheY] (dephosphorylation)
* D-Ribose -> IMCC20628_00522 [rbsB] group (IMCC20628_00522 [rbsB], IMCC20628_03153 [rbsB], IMCC20628_03167 [rbsB], IMCC20628_04773 [rbsB])
* Dipeptide -> IMCC20628_00048 [dppA]/IMCC20628_01389 [dppA]

Genes
* IMCC20628_01701: methyl-accepting chemotaxis protein [K03406]
* IMCC20628_01724: methyl-accepting chemotaxis protein (MCP) [K03406]
* IMCC20628_02094: methyl-accepting chemotaxis protein [K03406]
* IMCC20628_03408: methyl-accepting chemotaxis protein [K03406]
* IMCC20628_03494: methyl-accepting chemotaxis protein [K03406]
* IMCC20628_03768: methyl-accepting chemotaxis protein [K03406]
* IMCC20628_00522: ABC-type sugar transport system, periplasmic component [K10439]
* IMCC20628_03153: monosaccharide ABC transporter substrate-binding protein, CUT2 family [K10439]
* IMCC20628_03167: monosaccharide ABC transporter substrate-binding protein, CUT2 family [K10439]
* IMCC20628_04773: ABC-type sugar transport system, periplasmic component [K10439]
* IMCC20628_00048: ABC-type dipeptide transport system, periplasmic component [K12368]
* IMCC20628_01389: ABC-type dipeptide transport system, periplasmic component [K12368]
* IMCC20628_03491: chemotaxis protein histidine kinase-like protein [K03407; EC 2.7.13.3]
* IMCC20628_02973: chemotaxis signal transduction protein [K03408]
* IMCC20628_00476: Response regulator receiver domain protein [K03413]
* IMCC20628_03487: Response regulator receiver domain protein [K03413]
* IMCC20628_03492: Response regulator receiver domain protein [K03413]
* IMCC20628_03488: chemotaxis response regulator containing a CheY-like receiver domain and a methylesterase domain [K03412; EC 3.1.1.61, 3.5.1.44]
* IMCC20628_03486: chemotaxis protein [K03411; EC 3.5.1.44]
* IMCC20628_03489: methylase of chemotaxis methyl-accepting protein [K00575; EC 2.1.1.80]
* IMCC20628_03479: flagellar motor switch protein [K02410]
* IMCC20628_03477: flagellar motor switch protein [K02416]
* IMCC20628_03478: flagellar motor switch protein FliN [K02417]
* IMCC20628_03476: flagellar motor stator protein MotA [K02556]
* IMCC20628_03456: flagellar motor protein [K02557]
